Organism: Yarrowia lipolytica CLIB122. Proteins placed by automatic annotation (unreviewed entries).

Member: purine-nucleoside phosphorylase (EC 2.4.2.1). Genes: YALI0_F30129g (Q6BZX6)
  a purine D-ribonucleoside + phosphate = a purine nucleobase + alpha-D-ribose 1-phosphate [RHEA:19805]

Pathway: purine nucleoside salvage (purine metabolism) in Yarrowia lipolytica CLIB122.
